# Monobactam biosynthesis - Acetilactobacillus jinshanensis
KEGG pathway lji00261
Organism: Acetilactobacillus jinshanensis (Prokaryotes > Bacteria > Bacilli > Acetilactobacillus)
Genes are placed on KEGG's reference pathway by orthology. The organism may not use every step.
Class: Metabolism > Biosynthesis of other secondary metabolites

Monobactams are beta-lactam antibiotics containing a monocyclic beta-lactam nucleus, which is structurally different from penicillin and cephalosporin core structures with another fused ring. This diagram shows biosynthesis of nocardicin A, a naturally occurring monobactam, via the pentapeptide formed by condensation of L-4-hydroxyphenylglycine (L-pHPG), L-arginine and L-serine. Other naturally occurring monobactams are also shown but the biosynthetic pathway is not yet fully characterized. Sulfazecin and other 3-aminomonobactamic acid derivatives are derived from serine or threonine, and tabtoxinine-beta-lactam is a phytotoxin. Aztreonam, a synthetic monobactam originally isolated as SQ 26,180 from Chromobacterium violaceum, is the first clinically used monobactam.

## Reactions
L-Aspartate => 4-Phospho-L-aspartate. ATP + L-Aspartate <=> ADP + 4-Phospho-L-aspartate (R00480, EC 2.7.2.4). Catalysed by aspartate kinase: ELX58_03180.
Pyruvate + L-Aspartate 4-semialdehyde => (2S,4S)-4-Hydroxy-2,3,4,5-tetrahydrodipicolinate. L-Aspartate 4-semialdehyde + Pyruvate <=> (2S,4S)-4-Hydroxy-2,3,4,5-tetrahydrodipicolinate + H2O (R10147, EC 4.3.3.7). Catalysed by 4-hydroxy-tetrahydrodipicolinate synthase: dapA (ELX58_03195).
(2S,4S)-4-Hydroxy-2,3,4,5-tetrahydrodipicolinate => 2,3,4,5-Tetrahydrodipicolinate. 2,3,4,5-Tetrahydrodipicolinate + NAD+ + H2O <=> (2S,4S)-4-Hydroxy-2,3,4,5-tetrahydrodipicolinate + NADH + H+ (R04198, EC 1.17.1.8). Catalysed by 4-hydroxy-tetrahydrodipicolinate reductase: ELX58_03190.
(2S,4S)-4-Hydroxy-2,3,4,5-tetrahydrodipicolinate => 2,3,4,5-Tetrahydrodipicolinate. 2,3,4,5-Tetrahydrodipicolinate + NADP+ + H2O <=> (2S,4S)-4-Hydroxy-2,3,4,5-tetrahydrodipicolinate + NADPH + H+ (R04199, EC 1.17.1.8). Catalysed by 4-hydroxy-tetrahydrodipicolinate reductase: ELX58_03190.

## Other genes on the map
ELX58_03185: aspartate-semialdehyde dehydrogenase [K00133; EC 1.2.1.11]
